Organism: Oryza sativa Japonica Group
Source: PlantRegMap (part 4 of 9)

Genes with the motif in their promoter, continued:
LOC_Os04g12990 LOC_Os04g13010 LOC_Os04g13020 LOC_Os04g13040 LOC_Os04g13130 LOC_Os04g13190 LOC_Os04g13200 LOC_Os04g13210 LOC_Os04g13230 LOC_Os04g13240 LOC_Os04g13260 LOC_Os04g13280 LOC_Os04g13320 LOC_Os04g13350 LOC_Os04g13410 LOC_Os04g13470 LOC_Os04g13530 LOC_Os04g13550 LOC_Os04g13580 LOC_Os04g13650 LOC_Os04g13680 LOC_Os04g13690 LOC_Os04g13710 LOC_Os04g13770 LOC_Os04g13860
LOC_Os04g13890 LOC_Os04g13930 LOC_Os04g14130 LOC_Os04g14140 LOC_Os04g14200 LOC_Os04g14204 LOC_Os04g14210 LOC_Os04g14320 LOC_Os04g14340 LOC_Os04g14350 LOC_Os04g14360 LOC_Os04g14370 LOC_Os04g14410 LOC_Os04g14470 LOC_Os04g14530 LOC_Os04g14550 LOC_Os04g14560 LOC_Os04g14654 LOC_Os04g14680 LOC_Os04g14730 LOC_Os04g14740 LOC_Os04g14750 LOC_Os04g14760 LOC_Os04g14790 LOC_Os04g14810
LOC_Os04g14820 LOC_Os04g14840 LOC_Os04g14850 LOC_Os04g14860 LOC_Os04g14870 LOC_Os04g14930 LOC_Os04g14970 LOC_Os04g14980 LOC_Os04g15000 LOC_Os04g15550 LOC_Os04g15570 LOC_Os04g15600 LOC_Os04g15680 LOC_Os04g15780 LOC_Os04g15790 LOC_Os04g15890 LOC_Os04g15900 LOC_Os04g15944 LOC_Os04g16060 LOC_Os04g16070 LOC_Os04g16080 LOC_Os04g16140 LOC_Os04g16160 LOC_Os04g16220 LOC_Os04g16380
LOC_Os04g16440 LOC_Os04g16500 LOC_Os04g16540 LOC_Os04g16580 LOC_Os04g16630 LOC_Os04g16850 LOC_Os04g16870 LOC_Os04g16900 LOC_Os04g17064 LOC_Os04g17080 LOC_Os04g17120 LOC_Os04g17130 LOC_Os04g17190 LOC_Os04g17200 LOC_Os04g17250 LOC_Os04g17280 LOC_Os04g17310 LOC_Os04g17370 LOC_Os04g17479 LOC_Os04g17590 LOC_Os04g17700 LOC_Os04g18030 LOC_Os04g18110 LOC_Os04g18130 LOC_Os04g18140
LOC_Os04g18230 LOC_Os04g18400 LOC_Os04g18490 LOC_Os04g18530 LOC_Os04g18570 LOC_Os04g18590 LOC_Os04g18740 LOC_Os04g18780 LOC_Os04g18790 LOC_Os04g18800 LOC_Os04g18820 LOC_Os04g18860 LOC_Os04g18920 LOC_Os04g18930 LOC_Os04g18980 LOC_Os04g19080 LOC_Os04g19100 LOC_Os04g19310 LOC_Os04g19400 LOC_Os04g19490 LOC_Os04g19590 LOC_Os04g19710 LOC_Os04g19790 LOC_Os04g19850 LOC_Os04g19910
LOC_Os04g19920 LOC_Os04g19990 LOC_Os04g20054 LOC_Os04g20180 LOC_Os04g20380 LOC_Os04g20450 LOC_Os04g20490 LOC_Os04g20510 LOC_Os04g20590 LOC_Os04g20710 LOC_Os04g20900 LOC_Os04g20950 LOC_Os04g20960 LOC_Os04g20990 LOC_Os04g21020 LOC_Os04g21030 LOC_Os04g21040 LOC_Os04g21060 LOC_Os04g21110 LOC_Os04g21130 LOC_Os04g21150 LOC_Os04g21350 LOC_Os04g21360 LOC_Os04g21430 LOC_Os04g21470
LOC_Os04g21570 LOC_Os04g21590 LOC_Os04g21610 LOC_Os04g21640 LOC_Os04g21650 LOC_Os04g21660 LOC_Os04g21700 LOC_Os04g21720 LOC_Os04g21740 LOC_Os04g21810 LOC_Os04g21840 LOC_Os04g21880 LOC_Os04g21980 LOC_Os04g22060 LOC_Os04g22130 LOC_Os04g22140 LOC_Os04g22150 LOC_Os04g22190 LOC_Os04g22210 LOC_Os04g22220 LOC_Os04g22230 LOC_Os04g22300 LOC_Os04g22330 LOC_Os04g22360 LOC_Os04g22380
LOC_Os04g22410 LOC_Os04g22420 LOC_Os04g22450 LOC_Os04g22570 LOC_Os04g22610 LOC_Os04g22620 LOC_Os04g22640 LOC_Os04g22680 LOC_Os04g22700 LOC_Os04g22750 LOC_Os04g22760 LOC_Os04g22780 LOC_Os04g22870 LOC_Os04g22940 LOC_Os04g22970 LOC_Os04g23000 LOC_Os04g23040 LOC_Os04g23170 LOC_Os04g23210 LOC_Os04g23250 LOC_Os04g23340 LOC_Os04g23390 LOC_Os04g23500 LOC_Os04g23510 LOC_Os04g23660
LOC_Os04g23710 LOC_Os04g23849 LOC_Os04g23980 LOC_Os04g23990 LOC_Os04g24000 LOC_Os04g24070 LOC_Os04g24090 LOC_Os04g24100 LOC_Os04g24120 LOC_Os04g24165 LOC_Os04g24170 LOC_Os04g24200 LOC_Os04g24240 LOC_Os04g24290 LOC_Os04g24294 LOC_Os04g24350 LOC_Os04g24360 LOC_Os04g24410 LOC_Os04g24520 LOC_Os04g24530 LOC_Os04g24580 LOC_Os04g24610 LOC_Os04g24710 LOC_Os04g24720 LOC_Os04g24820
LOC_Os04g24840 LOC_Os04g24900 LOC_Os04g24930 LOC_Os04g24950 LOC_Os04g24960 LOC_Os04g25060 LOC_Os04g25070 LOC_Os04g25080 LOC_Os04g25180 LOC_Os04g25260 LOC_Os04g25290 LOC_Os04g25360 LOC_Os04g25400 LOC_Os04g25470 LOC_Os04g25480 LOC_Os04g25490 LOC_Os04g25550 LOC_Os04g25650 LOC_Os04g25660 LOC_Os04g25780 LOC_Os04g25784 LOC_Os04g25790 LOC_Os04g25820 LOC_Os04g25840 LOC_Os04g25950
LOC_Os04g25990 LOC_Os04g26010 LOC_Os04g26090 LOC_Os04g26140 LOC_Os04g26200 LOC_Os04g26360 LOC_Os04g26420 LOC_Os04g26540 LOC_Os04g26590 LOC_Os04g26700 LOC_Os04g26841 LOC_Os04g26870 LOC_Os04g26890 LOC_Os04g26930 LOC_Os04g26994 LOC_Os04g27050 LOC_Os04g27060 LOC_Os04g27200 LOC_Os04g27300 LOC_Os04g27330 LOC_Os04g27380 LOC_Os04g27410 LOC_Os04g27480 LOC_Os04g27560 LOC_Os04g27570
LOC_Os04g27600 LOC_Os04g27690 LOC_Os04g27740 LOC_Os04g27750 LOC_Os04g27820 LOC_Os04g27840 LOC_Os04g27850 LOC_Os04g27860 LOC_Os04g27870 LOC_Os04g27880 LOC_Os04g27960 LOC_Os04g27990 LOC_Os04g28010 LOC_Os04g28040 LOC_Os04g28090 LOC_Os04g28170 LOC_Os04g28180 LOC_Os04g28250 LOC_Os04g28270 LOC_Os04g28280 LOC_Os04g28290 LOC_Os04g28300 LOC_Os04g28310 LOC_Os04g28320 LOC_Os04g28330
LOC_Os04g28360 LOC_Os04g28370 LOC_Os04g28390 LOC_Os04g28440 LOC_Os04g28490 LOC_Os04g28630 LOC_Os04g28640 LOC_Os04g28670 LOC_Os04g28700 LOC_Os04g28720 LOC_Os04g28805 LOC_Os04g28810 LOC_Os04g28830 LOC_Os04g28840 LOC_Os04g28850 LOC_Os04g28860 LOC_Os04g28880 LOC_Os04g28970 LOC_Os04g28980 LOC_Os04g29040 LOC_Os04g29250 LOC_Os04g29380 LOC_Os04g29440 LOC_Os04g29490 LOC_Os04g29510
LOC_Os04g29520 LOC_Os04g29610 LOC_Os04g29630 LOC_Os04g29730 LOC_Os04g29780 LOC_Os04g29790 LOC_Os04g29850 LOC_Os04g29930 LOC_Os04g30000 LOC_Os04g30010 LOC_Os04g30070 LOC_Os04g30150 LOC_Os04g30220 LOC_Os04g30230 LOC_Os04g30260 LOC_Os04g30370 LOC_Os04g30380 LOC_Os04g30410 LOC_Os04g30430 LOC_Os04g30470 LOC_Os04g30600 LOC_Os04g30680 LOC_Os04g30720 LOC_Os04g30780 LOC_Os04g30810
LOC_Os04g31000 LOC_Os04g31010 LOC_Os04g31090 LOC_Os04g31130 LOC_Os04g31140 LOC_Os04g31190 LOC_Os04g31240 LOC_Os04g31250 LOC_Os04g31270 LOC_Os04g31310 LOC_Os04g31320 LOC_Os04g31340 LOC_Os04g31530 LOC_Os04g31540 LOC_Os04g31570 LOC_Os04g31580 LOC_Os04g31670 LOC_Os04g31690 LOC_Os04g31710 LOC_Os04g31720 LOC_Os04g31804 LOC_Os04g31820 LOC_Os04g31840 LOC_Os04g31850 LOC_Os04g31910
LOC_Os04g31960 LOC_Os04g32010 LOC_Os04g32060 LOC_Os04g32090 LOC_Os04g32160 LOC_Os04g32190 LOC_Os04g32200 LOC_Os04g32220 LOC_Os04g32250 LOC_Os04g32260 LOC_Os04g32300 LOC_Os04g32310 LOC_Os04g32320 LOC_Os04g32390 LOC_Os04g32430 LOC_Os04g32460 LOC_Os04g32490 LOC_Os04g32510 LOC_Os04g32570 LOC_Os04g32600 LOC_Os04g32650 LOC_Os04g32670 LOC_Os04g32710 LOC_Os04g32720 LOC_Os04g32760
LOC_Os04g32790 LOC_Os04g32870 LOC_Os04g32890 LOC_Os04g32900 LOC_Os04g32930 LOC_Os04g33020 LOC_Os04g33040 LOC_Os04g33050 LOC_Os04g33080 LOC_Os04g33130 LOC_Os04g33280 LOC_Os04g33300 LOC_Os04g33310 LOC_Os04g33460 LOC_Os04g33470 LOC_Os04g33480 LOC_Os04g33550 LOC_Os04g33620 LOC_Os04g33630 LOC_Os04g33650 LOC_Os04g33710 LOC_Os04g33720 LOC_Os04g33760 LOC_Os04g33800 LOC_Os04g33840
LOC_Os04g33870 LOC_Os04g33880 LOC_Os04g33885 LOC_Os04g33890 LOC_Os04g33970 LOC_Os04g33980 LOC_Os04g34030 LOC_Os04g34050 LOC_Os04g34100 LOC_Os04g34160 LOC_Os04g34220 LOC_Os04g34340 LOC_Os04g34480 LOC_Os04g34550 LOC_Os04g34580 LOC_Os04g34590 LOC_Os04g34670 LOC_Os04g34690 LOC_Os04g34740 LOC_Os04g34760 LOC_Os04g34820 LOC_Os04g34850 LOC_Os04g34890 LOC_Os04g34930 LOC_Os04g34940
LOC_Os04g34950 LOC_Os04g34960 LOC_Os04g34970 LOC_Os04g34976 LOC_Os04g34984 LOC_Os04g35020 LOC_Os04g35060 LOC_Os04g35130 LOC_Os04g35160 LOC_Os04g35170 LOC_Os04g35200 LOC_Os04g35220 LOC_Os04g35250 LOC_Os04g35290 LOC_Os04g35305 LOC_Os04g35310 LOC_Os04g35390 LOC_Os04g35420 LOC_Os04g35470 LOC_Os04g35480 LOC_Os04g35490 LOC_Os04g35500 LOC_Os04g35520 LOC_Os04g35530 LOC_Os04g35534
LOC_Os04g35580 LOC_Os04g35650 LOC_Os04g35670 LOC_Os04g35730 LOC_Os04g35760 LOC_Os04g35770 LOC_Os04g35864 LOC_Os04g35880 LOC_Os04g35910 LOC_Os04g35930 LOC_Os04g36010 LOC_Os04g36020 LOC_Os04g36050 LOC_Os04g36620 LOC_Os04g36630 LOC_Os04g36640 LOC_Os04g36650 LOC_Os04g36680 LOC_Os04g36730 LOC_Os04g36780 LOC_Os04g36840 LOC_Os04g36880 LOC_Os04g36890 LOC_Os04g37440 LOC_Os04g37510
LOC_Os04g37520 LOC_Os04g37530 LOC_Os04g37630 LOC_Os04g37640 LOC_Os04g37660 LOC_Os04g37690 LOC_Os04g37740 LOC_Os04g37830 LOC_Os04g37890 LOC_Os04g37930 LOC_Os04g37940 LOC_Os04g37960 LOC_Os04g38060 LOC_Os04g38070 LOC_Os04g38250 LOC_Os04g38270 LOC_Os04g38274 LOC_Os04g38310 LOC_Os04g38330 LOC_Os04g38380 LOC_Os04g38400 LOC_Os04g38530 LOC_Os04g38620 LOC_Os04g38630 LOC_Os04g38700
LOC_Os04g38730 LOC_Os04g38800 LOC_Os04g38885 LOC_Os04g38930 LOC_Os04g38980 LOC_Os04g39000 LOC_Os04g39050 LOC_Os04g39070 LOC_Os04g39160 LOC_Os04g39210 LOC_Os04g39220 LOC_Os04g39250 LOC_Os04g39270 LOC_Os04g39340 LOC_Os04g39360 LOC_Os04g39370 LOC_Os04g39410 LOC_Os04g39520 LOC_Os04g39650 LOC_Os04g39660 LOC_Os04g39670 LOC_Os04g39700 LOC_Os04g39770 LOC_Os04g39800 LOC_Os04g39814
LOC_Os04g39890 LOC_Os04g40000 LOC_Os04g40010 LOC_Os04g40040 LOC_Os04g40080 LOC_Os04g40130 LOC_Os04g40250 LOC_Os04g40270 LOC_Os04g40300 LOC_Os04g40320 LOC_Os04g40330 LOC_Os04g40370 LOC_Os04g40380 LOC_Os04g40400 LOC_Os04g40430 LOC_Os04g40460 LOC_Os04g40475 LOC_Os04g40490 LOC_Os04g40500 LOC_Os04g40590 LOC_Os04g40620 LOC_Os04g40720 LOC_Os04g40730 LOC_Os04g40740 LOC_Os04g40750
LOC_Os04g40790 LOC_Os04g40840 LOC_Os04g40850 LOC_Os04g40900 LOC_Os04g40970 LOC_Os04g41010 LOC_Os04g41020 LOC_Os04g41080 LOC_Os04g41120 LOC_Os04g41140 LOC_Os04g41150 LOC_Os04g41200 LOC_Os04g41220 LOC_Os04g41300 LOC_Os04g41330 LOC_Os04g41350 LOC_Os04g41360 LOC_Os04g41410 LOC_Os04g41450 LOC_Os04g41630 LOC_Os04g41640 LOC_Os04g41660 LOC_Os04g41680 LOC_Os04g41900 LOC_Os04g41910
LOC_Os04g41950 LOC_Os04g42010 LOC_Os04g42020 LOC_Os04g42030 LOC_Os04g42090 LOC_Os04g42095 LOC_Os04g42150 LOC_Os04g42200 LOC_Os04g42220 LOC_Os04g42230 LOC_Os04g42270 LOC_Os04g42280 LOC_Os04g42451 LOC_Os04g42460 LOC_Os04g42480 LOC_Os04g42530 LOC_Os04g42560 LOC_Os04g42580 LOC_Os04g42670 LOC_Os04g42680 LOC_Os04g42800 LOC_Os04g42870 LOC_Os04g42880 LOC_Os04g42900 LOC_Os04g42910
LOC_Os04g42960 LOC_Os04g42970 LOC_Os04g42990 LOC_Os04g43030 LOC_Os04g43050 LOC_Os04g43080 LOC_Os04g43120 LOC_Os04g43140 LOC_Os04g43260 LOC_Os04g43300 LOC_Os04g43350 LOC_Os04g43370 LOC_Os04g43380 LOC_Os04g43430 LOC_Os04g43440 LOC_Os04g43480 LOC_Os04g43550 LOC_Os04g43590 LOC_Os04g43610 LOC_Os04g43690 LOC_Os04g43700 LOC_Os04g43750 LOC_Os04g43770 LOC_Os04g43790 LOC_Os04g43880
LOC_Os04g43930 LOC_Os04g43960 LOC_Os04g44060 LOC_Os04g44070 LOC_Os04g44080 LOC_Os04g44090 LOC_Os04g44110 LOC_Os04g44120 LOC_Os04g44140 LOC_Os04g44170 LOC_Os04g44180 LOC_Os04g44270 LOC_Os04g44290 LOC_Os04g44380 LOC_Os04g44390 LOC_Os04g44400 LOC_Os04g44430 LOC_Os04g44540 LOC_Os04g44550 LOC_Os04g44590 LOC_Os04g44660 LOC_Os04g44670 LOC_Os04g44690 LOC_Os04g44710 LOC_Os04g44730
LOC_Os04g44760 LOC_Os04g44780 LOC_Os04g44790 LOC_Os04g44810 LOC_Os04g44820 LOC_Os04g45240 LOC_Os04g45280 LOC_Os04g45300 LOC_Os04g45310 LOC_Os04g45340 LOC_Os04g45360 LOC_Os04g45550 LOC_Os04g45560 LOC_Os04g45650 LOC_Os04g45750 LOC_Os04g45900 LOC_Os04g45940 LOC_Os04g45950 LOC_Os04g46010 LOC_Os04g46100 LOC_Os04g46110 LOC_Os04g46170 LOC_Os04g46190 LOC_Os04g46260 LOC_Os04g46290
LOC_Os04g46310 LOC_Os04g46360 LOC_Os04g46370 LOC_Os04g46380 LOC_Os04g46384 LOC_Os04g46580 LOC_Os04g46610 LOC_Os04g46620 LOC_Os04g46639 LOC_Os04g46790 LOC_Os04g46800 LOC_Os04g46840 LOC_Os04g46870 LOC_Os04g46894 LOC_Os04g46940 LOC_Os04g47010 LOC_Os04g47140 LOC_Os04g47190 LOC_Os04g47200 LOC_Os04g47270 LOC_Os04g47320 LOC_Os04g47330 LOC_Os04g47370 LOC_Os04g47380 LOC_Os04g47430
LOC_Os04g47450 LOC_Os04g47520 LOC_Os04g47555 LOC_Os04g47570 LOC_Os04g47590 LOC_Os04g47640 LOC_Os04g47650 LOC_Os04g47680 LOC_Os04g47710 LOC_Os04g47720 LOC_Os04g47830 LOC_Os04g47900 LOC_Os04g47950 LOC_Os04g48020 LOC_Os04g48080 LOC_Os04g48140 LOC_Os04g48240 LOC_Os04g48260 LOC_Os04g48310 LOC_Os04g48320 LOC_Os04g48330 LOC_Os04g48480 LOC_Os04g48500 LOC_Os04g48570 LOC_Os04g48630
LOC_Os04g48660 LOC_Os04g48690 LOC_Os04g48710 LOC_Os04g48720 LOC_Os04g48920 LOC_Os04g48970 LOC_Os04g49050 LOC_Os04g49060 LOC_Os04g49070 LOC_Os04g49180 LOC_Os04g49220 LOC_Os04g49260 LOC_Os04g49280 LOC_Os04g49290 LOC_Os04g49300 LOC_Os04g49500 LOC_Os04g49520 LOC_Os04g49530 LOC_Os04g49580 LOC_Os04g49685 LOC_Os04g49720 LOC_Os04g49770 LOC_Os04g49810 LOC_Os04g49840 LOC_Os04g49860
LOC_Os04g49880 LOC_Os04g49920 LOC_Os04g49954 LOC_Os04g49960 LOC_Os04g50040 LOC_Os04g50090 LOC_Os04g50168 LOC_Os04g50180 LOC_Os04g50200 LOC_Os04g50208 LOC_Os04g50212 LOC_Os04g50660 LOC_Os04g50720 LOC_Os04g50750 LOC_Os04g50780 LOC_Os04g50800 LOC_Os04g50864 LOC_Os04g50890 LOC_Os04g50990 LOC_Os04g51009 LOC_Os04g51020 LOC_Os04g51050 LOC_Os04g51140 LOC_Os04g51150 LOC_Os04g51180
LOC_Os04g51240 LOC_Os04g51270 LOC_Os04g51280 LOC_Os04g51290 LOC_Os04g51300 LOC_Os04g51320 LOC_Os04g51360 LOC_Os04g51420 LOC_Os04g51480 LOC_Os04g51620 LOC_Os04g51630 LOC_Os04g51680 LOC_Os04g51700 LOC_Os04g51760 LOC_Os04g51780 LOC_Os04g51800 LOC_Os04g51850 LOC_Os04g51900 LOC_Os04g51960 LOC_Os04g51990 LOC_Os04g52030 LOC_Os04g52040 LOC_Os04g52050 LOC_Os04g52060 LOC_Os04g52090
LOC_Os04g52120 LOC_Os04g52140 LOC_Os04g52240 LOC_Os04g52260 LOC_Os04g52290 LOC_Os04g52300 LOC_Os04g52330 LOC_Os04g52340 LOC_Os04g52420 LOC_Os04g52440 LOC_Os04g52540 LOC_Os04g52550 LOC_Os04g52560 LOC_Os04g52570 LOC_Os04g52580 LOC_Os04g52650 LOC_Os04g52680 LOC_Os04g52684 LOC_Os04g52700 LOC_Os04g52710 LOC_Os04g52725 LOC_Os04g52740 LOC_Os04g52760 LOC_Os04g52770 LOC_Os04g52800
LOC_Os04g52850 LOC_Os04g52890 LOC_Os04g53030 LOC_Os04g53060 LOC_Os04g53080 LOC_Os04g53160 LOC_Os04g53170 LOC_Os04g53200 LOC_Os04g53214 LOC_Os04g53220 LOC_Os04g53270 LOC_Os04g53330 LOC_Os04g53340 LOC_Os04g53380 LOC_Os04g53410 LOC_Os04g53440 LOC_Os04g53460 LOC_Os04g53544 LOC_Os04g53550 LOC_Os04g53600 LOC_Os04g53606 LOC_Os04g53612 LOC_Os04g53620 LOC_Os04g53650 LOC_Os04g53660
LOC_Os04g53670 LOC_Os04g53680 LOC_Os04g53690 LOC_Os04g53720 LOC_Os04g53790 LOC_Os04g53800 LOC_Os04g53830 LOC_Os04g53840 LOC_Os04g53930 LOC_Os04g53990 LOC_Os04g54090 LOC_Os04g54100 LOC_Os04g54190 LOC_Os04g54240 LOC_Os04g54330 LOC_Os04g54340 LOC_Os04g54380 LOC_Os04g54390 LOC_Os04g54410 LOC_Os04g54420 LOC_Os04g54450 LOC_Os04g54490 LOC_Os04g54550 LOC_Os04g54580 LOC_Os04g54600
LOC_Os04g54610 LOC_Os04g54620 LOC_Os04g54630 LOC_Os04g54660 LOC_Os04g54780 LOC_Os04g54800 LOC_Os04g54820 LOC_Os04g54840 LOC_Os04g54850 LOC_Os04g54920 LOC_Os04g54960 LOC_Os04g55120 LOC_Os04g55130 LOC_Os04g55200 LOC_Os04g55210 LOC_Os04g55220 LOC_Os04g55230 LOC_Os04g55330 LOC_Os04g55400 LOC_Os04g55450 LOC_Os04g55480 LOC_Os04g55610 LOC_Os04g55660 LOC_Os04g55670 LOC_Os04g55680
LOC_Os04g55700 LOC_Os04g55710 LOC_Os04g55720 LOC_Os04g55730 LOC_Os04g55770 LOC_Os04g55780 LOC_Os04g55840 LOC_Os04g55860 LOC_Os04g55879 LOC_Os04g55980 LOC_Os04g56000 LOC_Os04g56010 LOC_Os04g56020 LOC_Os04g56040 LOC_Os04g56050 LOC_Os04g56100 LOC_Os04g56220 LOC_Os04g56240 LOC_Os04g56280 LOC_Os04g56320 LOC_Os04g56330 LOC_Os04g56350 LOC_Os04g56360 LOC_Os04g56405 LOC_Os04g56480
LOC_Os04g56520 LOC_Os04g56540 LOC_Os04g56610 LOC_Os04g56630 LOC_Os04g56640 LOC_Os04g56646 LOC_Os04g56654 LOC_Os04g56700 LOC_Os04g56710 LOC_Os04g56730 LOC_Os04g56760 LOC_Os04g56770 LOC_Os04g56820 LOC_Os04g56960 LOC_Os04g57150 LOC_Os04g57190 LOC_Os04g57300 LOC_Os04g57320 LOC_Os04g57370 LOC_Os04g57410 LOC_Os04g57470 LOC_Os04g57480 LOC_Os04g57490 LOC_Os04g57680 LOC_Os04g57730
LOC_Os04g57739 LOC_Os04g57750 LOC_Os04g57780 LOC_Os04g57790 LOC_Os04g57804 LOC_Os04g57810 LOC_Os04g57860 LOC_Os04g57870 LOC_Os04g57920 LOC_Os04g57930 LOC_Os04g57950 LOC_Os04g57970 LOC_Os04g58010 LOC_Os04g58040 LOC_Os04g58055 LOC_Os04g58130 LOC_Os04g58220 LOC_Os04g58310 LOC_Os04g58340 LOC_Os04g58350 LOC_Os04g58380 LOC_Os04g58440 LOC_Os04g58530 LOC_Os04g58550 LOC_Os04g58580
LOC_Os04g58600 LOC_Os04g58720 LOC_Os04g58780 LOC_Os04g58790 LOC_Os04g58830 LOC_Os04g58870 LOC_Os04g58890 LOC_Os04g58990 LOC_Os04g59030 LOC_Os04g59040 LOC_Os04g59100 LOC_Os04g59170 LOC_Os04g59200 LOC_Os04g59230 LOC_Os04g59300 LOC_Os04g59360 LOC_Os04g59400 LOC_Os04g59460 LOC_Os04g59494 LOC_Os04g59560 LOC_Os04g59570 LOC_Os04g59600 LOC_Os04g59620 LOC_Os05g00992 LOC_Os05g00994
LOC_Os05g00998 LOC_Os05g01010 LOC_Os05g01030 LOC_Os05g01060 LOC_Os05g01190 LOC_Os05g01210 LOC_Os05g01310 LOC_Os05g01420 LOC_Os05g01450 LOC_Os05g01470 LOC_Os05g01500 LOC_Os05g01590 LOC_Os05g01635 LOC_Os05g01680 LOC_Os05g01840 LOC_Os05g01860 LOC_Os05g01870 LOC_Os05g01880 LOC_Os05g01890 LOC_Os05g01920 LOC_Os05g01950 LOC_Os05g01994 LOC_Os05g02030 LOC_Os05g02040 LOC_Os05g02050
LOC_Os05g02080 LOC_Os05g02100 LOC_Os05g02110 LOC_Os05g02130 LOC_Os05g02160 LOC_Os05g02190 LOC_Os05g02210 LOC_Os05g02230 LOC_Os05g02240 LOC_Os05g02400 LOC_Os05g02410 LOC_Os05g02460 LOC_Os05g02490 LOC_Os05g02550 LOC_Os05g02560 LOC_Os05g02564 LOC_Os05g02590 LOC_Os05g02610 LOC_Os05g02630 LOC_Os05g02650 LOC_Os05g02680 LOC_Os05g02690 LOC_Os05g02730 LOC_Os05g02740 LOC_Os05g02760
LOC_Os05g02820 LOC_Os05g02840 LOC_Os05g02850 LOC_Os05g02890 LOC_Os05g02920 LOC_Os05g02960 LOC_Os05g03000 LOC_Os05g03020 LOC_Os05g03030 LOC_Os05g03060 LOC_Os05g03070 LOC_Os05g03080 LOC_Os05g03110 LOC_Os05g03150 LOC_Os05g03160 LOC_Os05g03200 LOC_Os05g03240 LOC_Os05g03280 LOC_Os05g03310 LOC_Os05g03320 LOC_Os05g03330 LOC_Os05g03430 LOC_Os05g03440 LOC_Os05g03450 LOC_Os05g03490
LOC_Os05g03500 LOC_Os05g03510 LOC_Os05g03520 LOC_Os05g03540 LOC_Os05g03550 LOC_Os05g03560 LOC_Os05g03620 LOC_Os05g03680 LOC_Os05g03710 LOC_Os05g03780 LOC_Os05g03820 LOC_Os05g03830 LOC_Os05g03865 LOC_Os05g03910 LOC_Os05g03940 LOC_Os05g04020 LOC_Os05g04030 LOC_Os05g04060 LOC_Os05g04100 LOC_Os05g04110 LOC_Os05g04160 LOC_Os05g04180 LOC_Os05g04210 LOC_Os05g04220 LOC_Os05g04290
LOC_Os05g04300 LOC_Os05g04310 LOC_Os05g04340 LOC_Os05g04370 LOC_Os05g04430 LOC_Os05g04510 LOC_Os05g04530 LOC_Os05g04540 LOC_Os05g04570 LOC_Os05g04650 LOC_Os05g04710 LOC_Os05g04750 LOC_Os05g04770 LOC_Os05g04830 LOC_Os05g04840 LOC_Os05g04850 LOC_Os05g04860 LOC_Os05g04870 LOC_Os05g04940 LOC_Os05g04960 LOC_Os05g04970 LOC_Os05g05040 LOC_Os05g05050 LOC_Os05g05150 LOC_Os05g05200
LOC_Os05g05210 LOC_Os05g05220 LOC_Os05g05240 LOC_Os05g05260 LOC_Os05g05280 LOC_Os05g05310 LOC_Os05g05320 LOC_Os05g05330 LOC_Os05g05370 LOC_Os05g05400 LOC_Os05g05440 LOC_Os05g05490 LOC_Os05g05500 LOC_Os05g05520 LOC_Os05g05560 LOC_Os05g05570 LOC_Os05g05580 LOC_Os05g05610 LOC_Os05g05660 LOC_Os05g05690 LOC_Os05g05720 LOC_Os05g05730 LOC_Os05g05740 LOC_Os05g05760 LOC_Os05g05800
LOC_Os05g05810 LOC_Os05g05840 LOC_Os05g05860 LOC_Os05g05870 LOC_Os05g05900 LOC_Os05g05920 LOC_Os05g05930 LOC_Os05g05950 LOC_Os05g05960 LOC_Os05g05990 LOC_Os05g06000 LOC_Os05g06010 LOC_Os05g06014 LOC_Os05g06028 LOC_Os05g06050 LOC_Os05g06070 LOC_Os05g06080 LOC_Os05g06120 LOC_Os05g06150 LOC_Os05g06250 LOC_Os05g06280 LOC_Os05g06290 LOC_Os05g06310 LOC_Os05g06330 LOC_Os05g06360
LOC_Os05g06380 LOC_Os05g06390 LOC_Os05g06420 LOC_Os05g06440 LOC_Os05g06460 LOC_Os05g06520 LOC_Os05g06540 LOC_Os05g06550 LOC_Os05g06600 LOC_Os05g06630 LOC_Os05g06650 LOC_Os05g06670 LOC_Os05g06740 LOC_Os05g06770 LOC_Os05g06790 LOC_Os05g06814 LOC_Os05g06840 LOC_Os05g06890 LOC_Os05g06910 LOC_Os05g06930 LOC_Os05g06960 LOC_Os05g07000 LOC_Os05g07010 LOC_Os05g07030 LOC_Os05g07050
LOC_Os05g07070 LOC_Os05g07100 LOC_Os05g07130 LOC_Os05g07180 LOC_Os05g07190 LOC_Os05g07250 LOC_Os05g07270 LOC_Os05g07290 LOC_Os05g07440 LOC_Os05g07550 LOC_Os05g07560 LOC_Os05g07590 LOC_Os05g07610 LOC_Os05g07620 LOC_Os05g07720 LOC_Os05g07730 LOC_Os05g07790 LOC_Os05g07840 LOC_Os05g07850 LOC_Os05g07890 LOC_Os05g07900 LOC_Os05g07930 LOC_Os05g07950 LOC_Os05g08010 LOC_Os05g08030
LOC_Os05g08060 LOC_Os05g08100 LOC_Os05g08110 LOC_Os05g08230 LOC_Os05g08360 LOC_Os05g08380 LOC_Os05g08400 LOC_Os05g08410 LOC_Os05g08414 LOC_Os05g08440 LOC_Os05g08450 LOC_Os05g08460 LOC_Os05g08480 LOC_Os05g08530 LOC_Os05g08710 LOC_Os05g08740 LOC_Os05g08760 LOC_Os05g08790 LOC_Os05g08820 LOC_Os05g08840 LOC_Os05g08880 LOC_Os05g08890 LOC_Os05g08920 LOC_Os05g08980 LOC_Os05g09000
LOC_Os05g09050 LOC_Os05g09130 LOC_Os05g09160 LOC_Os05g09290 LOC_Os05g09350 LOC_Os05g09360 LOC_Os05g09370 LOC_Os05g09580 LOC_Os05g09590 LOC_Os05g09630 LOC_Os05g09640 LOC_Os05g09650 LOC_Os05g09700 LOC_Os05g09704 LOC_Os05g09708 LOC_Os05g10210 LOC_Os05g10230 LOC_Os05g10260 LOC_Os05g10290 LOC_Os05g10360 LOC_Os05g10400 LOC_Os05g10414 LOC_Os05g10550 LOC_Os05g10590 LOC_Os05g10630
LOC_Os05g10650 LOC_Os05g10754 LOC_Os05g10810 LOC_Os05g10820 LOC_Os05g10930 LOC_Os05g10940 LOC_Os05g10960 LOC_Os05g10970 LOC_Os05g11040 LOC_Os05g11090 LOC_Os05g11100 LOC_Os05g11110 LOC_Os05g11120 LOC_Os05g11130 LOC_Os05g11190 LOC_Os05g11210 LOC_Os05g11220 LOC_Os05g11230 LOC_Os05g11240 LOC_Os05g11340 LOC_Os05g11350 LOC_Os05g11360 LOC_Os05g11380 LOC_Os05g11550 LOC_Os05g11570
LOC_Os05g11640 LOC_Os05g11710 LOC_Os05g11750 LOC_Os05g11770 LOC_Os05g11810 LOC_Os05g11870 LOC_Os05g11890 LOC_Os05g11920 LOC_Os05g11930 LOC_Os05g11960 LOC_Os05g11990 LOC_Os05g12000 LOC_Os05g12010 LOC_Os05g12020 LOC_Os05g12060 LOC_Os05g12110 LOC_Os05g12120 LOC_Os05g12140 LOC_Os05g12160 LOC_Os05g12270 LOC_Os05g12330 LOC_Os05g12340 LOC_Os05g12440 LOC_Os05g12500 LOC_Os05g12580
LOC_Os05g12620 LOC_Os05g12680 LOC_Os05g12720 LOC_Os05g12790 LOC_Os05g12808 LOC_Os05g13330 LOC_Os05g13340 LOC_Os05g13360 LOC_Os05g13390 LOC_Os05g13420 LOC_Os05g13430 LOC_Os05g13480 LOC_Os05g13530 LOC_Os05g13550 LOC_Os05g13640 LOC_Os05g13804 LOC_Os05g13860 LOC_Os05g13870 LOC_Os05g13950 LOC_Os05g13960 LOC_Os05g14030 LOC_Os05g14034 LOC_Os05g14040 LOC_Os05g14070 LOC_Os05g14100
LOC_Os05g14150 LOC_Os05g14194 LOC_Os05g14260 LOC_Os05g14290 LOC_Os05g14300 LOC_Os05g14310 LOC_Os05g14320 LOC_Os05g14360 LOC_Os05g14420 LOC_Os05g14480 LOC_Os05g14520 LOC_Os05g14660 LOC_Os05g14710 LOC_Os05g14770 LOC_Os05g14810 LOC_Os05g14820 LOC_Os05g14830 LOC_Os05g14840 LOC_Os05g14930 LOC_Os05g14960 LOC_Os05g14990 LOC_Os05g15030 LOC_Os05g15080 LOC_Os05g15100 LOC_Os05g15110
LOC_Os05g15170 LOC_Os05g15180 LOC_Os05g15240 LOC_Os05g15260 LOC_Os05g15310 LOC_Os05g15320 LOC_Os05g15360 LOC_Os05g15370 LOC_Os05g15380 LOC_Os05g15400 LOC_Os05g15430 LOC_Os05g15540 LOC_Os05g15600 LOC_Os05g15650 LOC_Os05g15670 LOC_Os05g15720 LOC_Os05g15800 LOC_Os05g15810 LOC_Os05g15820 LOC_Os05g15960 LOC_Os05g15980 LOC_Os05g16030 LOC_Os05g16060 LOC_Os05g16100 LOC_Os05g16110
LOC_Os05g16160 LOC_Os05g16230 LOC_Os05g16240 LOC_Os05g16250 LOC_Os05g16260 LOC_Os05g16315 LOC_Os05g16320 LOC_Os05g16340 LOC_Os05g16360 LOC_Os05g16370 LOC_Os05g16380 LOC_Os05g16400 LOC_Os05g16450 LOC_Os05g16480 LOC_Os05g16560 LOC_Os05g16570 LOC_Os05g16590 LOC_Os05g16664 LOC_Os05g16680 LOC_Os05g16860 LOC_Os05g16889 LOC_Os05g16960 LOC_Os05g16990 LOC_Os05g17040 LOC_Os05g17050
LOC_Os05g17110 LOC_Os05g17300 LOC_Os05g17390 LOC_Os05g17440 LOC_Os05g17560 LOC_Os05g17640 LOC_Os05g17650 LOC_Os05g17680 LOC_Os05g17730 LOC_Os05g17740 LOC_Os05g17790 LOC_Os05g17849 LOC_Os05g17970 LOC_Os05g18010 LOC_Os05g18070 LOC_Os05g18120 LOC_Os05g18130 LOC_Os05g18150 LOC_Os05g18160 LOC_Os05g18200 LOC_Os05g18250 LOC_Os05g18280 LOC_Os05g18350 LOC_Os05g18390 LOC_Os05g18419
LOC_Os05g18480 LOC_Os05g18520 LOC_Os05g18540 LOC_Os05g18570 LOC_Os05g18650 LOC_Os05g18670 LOC_Os05g18730 LOC_Os05g18780 LOC_Os05g18790 LOC_Os05g18840 LOC_Os05g18850 LOC_Os05g18910 LOC_Os05g18940 LOC_Os05g18960 LOC_Os05g19040 LOC_Os05g19150 LOC_Os05g19230 LOC_Os05g19250 LOC_Os05g19320 LOC_Os05g19360 LOC_Os05g19370 LOC_Os05g19390 LOC_Os05g19450 LOC_Os05g19480 LOC_Os05g19520
LOC_Os05g19590 LOC_Os05g19650 LOC_Os05g19710 LOC_Os05g19764 LOC_Os05g19840 LOC_Os05g19900 LOC_Os05g19920 LOC_Os05g19930 LOC_Os05g19940 LOC_Os05g19980 LOC_Os05g20010 LOC_Os05g20060 LOC_Os05g20090 LOC_Os05g20110 LOC_Os05g20129 LOC_Os05g20180 LOC_Os05g20190 LOC_Os05g20280 LOC_Os05g20304 LOC_Os05g20330 LOC_Os05g20340 LOC_Os05g20370 LOC_Os05g20440 LOC_Os05g20640 LOC_Os05g20810
LOC_Os05g20910 LOC_Os05g21060 LOC_Os05g21110 LOC_Os05g22270 LOC_Os05g22300 LOC_Os05g22370 LOC_Os05g22460 LOC_Os05g22470 LOC_Os05g22480 LOC_Os05g22630 LOC_Os05g22650 LOC_Os05g22670 LOC_Os05g22770 LOC_Os05g22790 LOC_Os05g22830 LOC_Os05g22960 LOC_Os05g22970 LOC_Os05g22980 LOC_Os05g23030 LOC_Os05g23040 LOC_Os05g23070 LOC_Os05g23090 LOC_Os05g23180 LOC_Os05g23230 LOC_Os05g23270
LOC_Os05g23280 LOC_Os05g23290 LOC_Os05g23398 LOC_Os05g23410 LOC_Os05g23420 LOC_Os05g23430 LOC_Os05g23440 LOC_Os05g23450 LOC_Os05g23460 LOC_Os05g23520 LOC_Os05g23550 LOC_Os05g23590 LOC_Os05g23650 LOC_Os05g23700 LOC_Os05g23720 LOC_Os05g23850 LOC_Os05g23890 LOC_Os05g24000 LOC_Os05g24020 LOC_Os05g24030 LOC_Os05g24060 LOC_Os05g24090 LOC_Os05g24150 LOC_Os05g24170 LOC_Os05g24260
LOC_Os05g24280 LOC_Os05g24390 LOC_Os05g24490 LOC_Os05g24540 LOC_Os05g24670 LOC_Os05g24760 LOC_Os05g24810 LOC_Os05g24840 LOC_Os05g24880 LOC_Os05g24890 LOC_Os05g24930 LOC_Os05g25030 LOC_Os05g25070 LOC_Os05g25075 LOC_Os05g25090 LOC_Os05g25100 LOC_Os05g25120 LOC_Os05g25150 LOC_Os05g25250 LOC_Os05g25300 LOC_Os05g25330 LOC_Os05g25340 LOC_Os05g25380 LOC_Os05g25460 LOC_Os05g25480
LOC_Os05g25520 LOC_Os05g25570 LOC_Os05g25580 LOC_Os05g25600 LOC_Os05g25650 LOC_Os05g25680 LOC_Os05g25710 LOC_Os05g25760 LOC_Os05g25780 LOC_Os05g25920 LOC_Os05g25930 LOC_Os05g25950 LOC_Os05g26026 LOC_Os05g26032 LOC_Os05g26049 LOC_Os05g26120 LOC_Os05g26130 LOC_Os05g26140 LOC_Os05g26150 LOC_Os05g26180 LOC_Os05g26220 LOC_Os05g26260 LOC_Os05g26270 LOC_Os05g26320 LOC_Os05g26420
LOC_Os05g26540 LOC_Os05g26580 LOC_Os05g26590 LOC_Os05g26610 LOC_Os05g26660 LOC_Os05g26800 LOC_Os05g26850 LOC_Os05g26870 LOC_Os05g26990 LOC_Os05g27100 LOC_Os05g27140 LOC_Os05g27160 LOC_Os05g27180 LOC_Os05g27200 LOC_Os05g27250 LOC_Os05g27260 LOC_Os05g27360 LOC_Os05g27440 LOC_Os05g27450 LOC_Os05g27480 LOC_Os05g27490 LOC_Os05g27520 LOC_Os05g27590 LOC_Os05g27610 LOC_Os05g27640
LOC_Os05g27660 LOC_Os05g27700 LOC_Os05g27749 LOC_Os05g27770 LOC_Os05g27780 LOC_Os05g27790 LOC_Os05g27810 LOC_Os05g27870 LOC_Os05g27880 LOC_Os05g27890 LOC_Os05g27920 LOC_Os05g27940 LOC_Os05g27950 LOC_Os05g27960 LOC_Os05g28020 LOC_Os05g28060 LOC_Os05g28100 LOC_Os05g28140 LOC_Os05g28190 LOC_Os05g28280 LOC_Os05g28320 LOC_Os05g28340 LOC_Os05g28350 LOC_Os05g28390 LOC_Os05g28450

Regulon: LOC_Os01g66590 targets
